Organism: Infirmifilum uzonense 1807-2, genome GCF_000993805.1 (Crenarchaeota); 3 of 20 orthologous groups of one pathway present.

- GuaB, IMP dehydrogenase/GMP reductase (COG0516; EC 1.1.1.205): MA03_RS04415 (WP_052884115.1, 349 aa)
- GuaA1, GMP synthase, glutamine amidotransferase domain (COG0518; EC 6.3.5.2): MA03_RS04425 (WP_052884117.1, 520 aa)
- GuaA2, GMP synthase, PP-ATPase domain/subunit (COG0519; EC 6.3.5.2): MA03_RS04425 (WP_052884117.1, 520 aa)
Not found in this genome: PurF (COG0034), PurD (COG0151), PurN (COG0299), PurT (COG0027), PurU (COG0788), PurL1 (COG0046), PurL2 (COG0047), PurS (COG1828), PurM (COG0150), PurK (COG0026), PurE (COG0041), PurC (COG0152), PurB (COG0015), PurH (COG0138), PurP (COG1759), PurO (COG3363), PurA (COG0104)

Pathway or system: Purine biosynthesis.
